Organism: Pandoraea morbifera. Proteins placed by automatic annotation (unreviewed entries).

Member: long-chain-acyl-CoA dehydrogenase (EC 1.3.8.8); medium-chain acyl-CoA dehydrogenase (EC 1.3.8.7). Genes: PMO31116_00453 (A0A5E4RXM6)
  a long-chain 2,3-saturated fatty acyl-CoA + oxidized [electron-transfer flavoprotein] + H(+) = a long-chain (2E)-enoyl-CoA + reduced [electron-transfer flavoprotein] [RHEA:17721]
  a medium-chain 2,3-saturated fatty acyl-CoA + oxidized [electron-transfer flavoprotein] + H(+) = a medium-chain (2E)-enoyl-CoA + reduced [electron-transfer flavoprotein] [RHEA:14477]
Member: 3-hydroxyacyl-CoA dehydrogenase (EC 1.1.1.35). Genes: PMO31116_00426 (A0A5E4RYP8), PMO31116_00859 (A0A5E4SPQ6)
  a (3S)-3-hydroxyacyl-CoA + NAD(+) = a 3-oxoacyl-CoA + NADH + H(+) [RHEA:22432]
Other members. Genes: PMO31116_00335 (A0A5E4RRP9)

Pathway: fatty acid beta-oxidation (lipid metabolism) in Pandoraea morbifera.
